Hypericibacter-adhaerens (paromita98/RECONSTRUCTION-OF-GENOME-SCALE-METABOLIC-MODEL): L-proline biosynthesis III
Organism: Hypericibacter adhaerens
8 reactions and 2 genes.

1. L-Ornithine:2-oxo-acid aminotransferase, EC 2.6.1.13
   2-Oxoglutarate + Ornithine <-> L-Glutamate + L-Glutamate5-semialdehyde  (cytosol)
   Genes: NZ_CP042582_1_4076895_4078169

2. L-glutamate 5-semialdehyde dehydratase (spontaneous)
   L-Glutamate5-semialdehyde -> H2O + H+ + 1-Pyrroline-5-carboxylate  (cytosol)

3. L-Proline:NAD+ 5-oxidoreductase, EC 1.5.1.2
   2 H+ + NADH + 1-Pyrroline-5-carboxylate -> NAD + L-Proline  (cytosol)

4. proline oxidase, EC 1.5.5.2
   L-Proline + Ubiquinone-8 -> H+ + 1-Pyrroline-5-carboxylate + Ubiquinol-8  (cytosol)
   Genes: NZ_CP042582_1_1520506_1523526

5. L-Proline:NADP+ 5-oxidoreductase, EC 1.5.1.2
   2 H+ + NADPH + 1-Pyrroline-5-carboxylate -> NADP + L-Proline  (cytosol)

6. L-ornithine:2-oxoglutarate aminotransferase, EC 2.6.1.13
   2-Oxoglutarate + Ornithine -> H2O + H+ + L-Glutamate + 3,4-Dihydro-2H-Pyrrole-2-carboxylate  (cytosol)
   Genes: NZ_CP042582_1_4076895_4078169

7. trans-4-Hydroxy-L-proline:NAD+ 5-oxidoreductase, EC 1.5.1.2
   NAD + trans-4-Hydroxy-L-proline -> 2 H+ + NADH + 3-Hydroxy-L-1-pyrroline-5-carboxylate  (cytosol)

8. trans-4-Hydroxy-L-proline:NADP+ 5-oxidoreductase, EC 1.5.1.2
   NADP + trans-4-Hydroxy-L-proline -> 2 H+ + NADPH + 3-Hydroxy-L-1-pyrroline-5-carboxylate  (cytosol)

Genes: NZ_CP042582_1_4076895_4078169, NZ_CP042582_1_1520506_1523526